Organism: Halorarum halophilum. Proteins placed by automatic annotation (unreviewed entries).

Other members. Genes: HUG10_08780 (A0A7D5KUL7)

Pathway: L-cysteine biosynthesis (amino-acid biosynthesis) in Halorarum halophilum.
